# Amino sugar and nucleotide sugar metabolism - Peribacillus frigoritolerans
KEGG pathway pfri00520
Organism: Peribacillus frigoritolerans (Prokaryotes > Bacteria > Bacilli > Peribacillus)
Derived from the reference map by orthology, which does not show that the pathway is active here.
Class: Metabolism > Glycan biosynthesis and metabolism

## UDP-MurNAc biosynthesis, Fru-6P => UDP-MurNAc (module M00995, complete in this genome)
Step 1: D-Fructose 6-phosphate => D-Glucosamine 6-phosphate. L-Glutamine + D-Fructose 6-phosphate <=> L-Glutamate + D-Glucosamine 6-phosphate (R00768, EC 2.6.1.16). Catalysed by glutamine---fructose-6-phosphate transaminase (isomerizing): glmS (L8956_01020).
Step 2: D-Glucosamine 6-phosphate <=> alpha-D-Glucosamine 1-phosphate. alpha-D-Glucosamine 1-phosphate <=> D-Glucosamine 6-phosphate (R02060, EC 5.4.2.10). Catalysed by phosphoglucosamine mutase: glmM (L8956_01015).
Step 3: alpha-D-Glucosamine 1-phosphate => N-Acetyl-alpha-D-glucosamine 1-phosphate. Acetyl-CoA + alpha-D-Glucosamine 1-phosphate <=> CoA + N-Acetyl-alpha-D-glucosamine 1-phosphate (R05332, EC 2.3.1.157). Catalysed by bifunctional UDP-N-acetylglucosamine pyrophosphorylase / glucosamine-1-phosphate N-acetyltransferase: glmU (L8956_00285).
Step 4: N-Acetyl-alpha-D-glucosamine 1-phosphate => UDP-N-acetyl-alpha-D-glucosamine. UTP + N-Acetyl-alpha-D-glucosamine 1-phosphate <=> Diphosphate + UDP-N-acetyl-alpha-D-glucosamine (R00416, EC 2.7.7.23). Catalysed by bifunctional UDP-N-acetylglucosamine pyrophosphorylase / glucosamine-1-phosphate N-acetyltransferase: glmU.
Step 5: UDP-N-acetyl-alpha-D-glucosamine => UDP-N-acetyl-3-(1-carboxyvinyl)-D-glucosamine. Phosphoenolpyruvate + UDP-N-acetyl-alpha-D-glucosamine <=> UDP-N-acetyl-3-(1-carboxyvinyl)-D-glucosamine + Orthophosphate (R00660, EC 2.5.1.7). Catalysed by UDP-N-acetylglucosamine 1-carboxyvinyltransferase: murA (L8956_25530), L8956_25735.
Step 6: UDP-N-acetyl-3-(1-carboxyvinyl)-D-glucosamine => UDP-N-acetylmuramate. UDP-N-acetylmuramate + NAD+ <=> UDP-N-acetyl-3-(1-carboxyvinyl)-D-glucosamine + NADH + H+ (R03191, EC 1.3.1.98). Catalysed by UDP-N-acetylmuramate dehydrogenase: murB (L8956_07950). Alternatively: UDP-N-acetylmuramate + NADP+ <=> UDP-N-acetyl-3-(1-carboxyvinyl)-D-glucosamine + NADPH + H+ (R03192, EC 1.3.1.98). Catalysed by UDP-N-acetylmuramate dehydrogenase: murB.

## UDP-Glc biosynthesis, Glc => UDP-Glc (module M00549, complete in this genome)
Step 1: alpha-D-Glucose => alpha-D-Glucose 6-phosphate. ATP + alpha-D-Glucose <=> ADP + alpha-D-Glucose 6-phosphate (R01786, EC 2.7.1.2). Catalysed by glucokinase: L8956_17060.
Step 2: alpha-D-Glucose 6-phosphate <=> D-Glucose 1-phosphate. D-Glucose 1-phosphate <=> alpha-D-Glucose 6-phosphate (R00959, EC 5.4.2.2). Catalysed by phosphoglucomutase: L8956_05060, L8956_13010.
Step 3: D-Glucose 1-phosphate <=> UDP-glucose. UTP + D-Glucose 1-phosphate <=> Diphosphate + UDP-glucose (R00289, EC 2.7.7.9). Catalysed by UTP--glucose-1-phosphate uridylyltransferase: galU (L8956_04860), galU (L8956_13050), galU (L8956_17860), galU (L8956_23040).

## UDP-GlcA/GalA biosynthesis, UDP-Glc => UDP-GlcA => UDP-GalA (module M00999, complete in this genome)
Step 1: UDP-glucose => UDP-glucuronate. UDP-glucose + H2O + 2 NAD+ <=> UDP-glucuronate + 2 NADH + 2 H+ (R00286, EC 1.1.1.22). Catalysed by UDPglucose 6-dehydrogenase: L8956_13045, L8956_17795.
Step 2: UDP-glucuronate <=> UDP-D-galacturonate (R01385, EC 5.1.3.6). Catalysed by UDP-glucuronate 4-epimerase: L8956_13030, L8956_17790.

## Further reactions
  1,6-Anhydro-N-acetyl-beta-muramate => N-Acetylmuramic acid 6-phosphate. ATP + 1,6-Anhydro-N-acetyl-beta-muramate + H2O <=> ADP + N-Acetylmuramic acid 6-phosphate (R12755, EC 2.7.1.170). Catalysed by anhydro-N-acetylmuramic acid kinase: L8956_15400.
  UDP-glucose <=> UDP-alpha-D-galactose (R00291, EC 5.1.3.2). Catalysed by UDP-glucose 4-epimerase: L8956_14510, galE (L8956_17785), galE (L8956_23030).
  D-Glucosamine 6-phosphate => D-Fructose 6-phosphate. D-Glucosamine 6-phosphate + H2O <=> D-Fructose 6-phosphate + Ammonia (R00765, EC 3.5.99.6). Catalysed by glucosamine-6-phosphate deaminase: nagB (L8956_01215).
  UDP-N-acetyl-alpha-D-glucosamine <=> UDP-N-acetyl-D-mannosamine (R00420, EC 5.1.3.14). Catalysed by UDP-N-acetylglucosamine 2-epimerase (non-hydrolysing): wecB (L8956_13870), wecB (L8956_23530), wecB (L8956_25650).
  N-Acetyl-D-mannosamine 6-phosphate <=> N-Acetyl-D-glucosamine 6-phosphate. N-Acetyl-D-glucosamine 6-phosphate <=> N-Acetyl-D-mannosamine 6-phosphate (R02087, EC 5.1.3.9). Catalysed by N-acylglucosamine-6-phosphate 2-epimerase: L8956_15505, L8956_21350.
  N-Acetyl-D-glucosamine 6-phosphate => D-Glucosamine 6-phosphate. N-Acetyl-D-glucosamine 6-phosphate + H2O <=> D-Glucosamine 6-phosphate + Acetate (R02059, EC 3.5.1.25). Catalysed by N-acetylglucosamine-6-phosphate deacetylase: nagA (L8956_01220).
  N-Acetyl-D-glucosamine => N-Acetyl-D-glucosamine 6-phosphate. Protein N(pi)-phospho-L-histidine + N-Acetyl-D-glucosamine <=> Protein histidine + N-Acetyl-D-glucosamine 6-phosphate (R05199, EC 2.7.1.193). Catalysed by sugar PTS system EIIA component: L8956_20855, L8956_22515; N-acetylglucosamine PTS system EIICBA or EIICB component: nagE (L8956_01225), nagE (L8956_11665).
  Chitobiose => N-Acetyl-D-glucosamine. Chitobiose + H2O <=> 2 N-Acetyl-D-glucosamine (R00022, EC 3.2.1.52). Catalysed by beta-N-acetylhexosaminidase: nagZ (L8956_23950).
  N-Acetylmuramic acid 6-phosphate <=> N-Acetyl-D-glucosamine 6-phosphate. (R)-Lactate + N-Acetyl-D-glucosamine 6-phosphate <=> N-Acetylmuramic acid 6-phosphate + H2O (R08555, EC 4.2.1.126). Catalysed by N-acetylmuramic acid 6-phosphate etherase: murQ (L8956_11635), murQ (L8956_15390).
  N-Acetylmuramate => N-Acetylmuramic acid 6-phosphate. N-Acetylmuramate + Protein N(pi)-phospho-L-histidine <=> N-Acetylmuramic acid 6-phosphate + Protein histidine (R08559, EC 2.7.1.192). Catalysed by sugar PTS system EIIA component: L8956_20855, L8956_22515.
  alpha-D-Glucose 6-phosphate <=> beta-D-Fructose 6-phosphate (R02740, EC 5.3.1.9). Catalysed by glucose-6-phosphate isomerase: L8956_24210.
  alpha-D-Glucose 6-phosphate <=> D-Fructose 6-phosphate (R13199, EC 5.3.1.9). Catalysed by glucose-6-phosphate isomerase: L8956_24210.
  D-Glucose 1-phosphate <=> ADP-glucose. ATP + D-Glucose 1-phosphate <=> Diphosphate + ADP-glucose (R00948, EC 2.7.7.27). Catalysed by glucose-1-phosphate adenylyltransferase: glgD (L8956_13165), L8956_13170.
  D-Mannose => D-Mannose 6-phosphate. Protein N(pi)-phospho-L-histidine + D-Mannose <=> Protein histidine + D-Mannose 6-phosphate (R02630, EC 2.7.1.191). Catalysed by mannose PTS system EIIA component: L8956_15520.
  D-Fructose => D-Fructose 6-phosphate. ATP + D-Fructose <=> ADP + D-Fructose 6-phosphate (R00760, EC 2.7.1.4). Catalysed by fructokinase: L8956_01945, L8956_22135, L8956_22520.
  D-Glucose => alpha-D-Glucose 6-phosphate. Protein N(pi)-phospho-L-histidine + D-Glucose <=> Protein histidine + alpha-D-Glucose 6-phosphate (R02738, EC 2.7.1.199). Catalysed by sugar PTS system EIIA component: L8956_20855, L8956_22515; maltose/glucose PTS system EIICB component: L8956_21345; glucose PTS system EIICBA or EIICB component: ptsG (L8956_02165).
  N-Acetyl-D-galactosamine => N-Acetyl-D-galactosamine 6-phosphate. N-Acetyl-D-galactosamine + Protein N(pi)-phospho-L-histidine <=> N-Acetyl-D-galactosamine 6-phosphate + Protein histidine (R08366, EC 2.7.1.-). Catalysed by N-acetylgalactosamine PTS system EIIB component: L8956_15515.

## Modules complete in this genome
  UDP-Glc biosynthesis, Glc => UDP-Glc (M00549)
  UDP-GlcNAc biosynthesis, prokaryotes, Fru-6P => UDP-GlcNAc (M00909)
  UDP-MurNAc biosynthesis, Fru-6P => UDP-MurNAc (M00995)
  UDP-GlcA/GalA biosynthesis, UDP-Glc => UDP-GlcA => UDP-GalA (M00999)
